EMBL GEMs Bacillus psychrosaccharolyticus ATCC 23296: Glutamate metabolism
Organism: Bacillus psychrosaccharolyticus ATCC 23296
4 reactions and 5 genes.
The model file names no subsystems; reactions are grouped by the subsystem or pathway that their identifiers have in BiGG, VMH, KEGG or MetaCyc, so a group may be only a fragment of its pathway.

reaction | equation | compartment | EC | gene rule | PMID
Glutamine synthetase | ATP + L-Glutamate + Ammonium => ADP + L-Glutamine + H+ + Phosphate | cytosol | 6.3.1.2 | WP_040373166.1 | -
Glutamate synthase (NADPH) | 2-Oxoglutarate + L-Glutamine + H+ + NADPH => 2 L-Glutamate + NADP+ | cytosol | 1.4.1.13 | WP_040375117.1 and WP_040375118.1 | -
Glutamate dehydrogenase  NAD | L-Glutamate + H2O + NAD+ => 2-Oxoglutarate + H+ + NADH + Ammonium | cytosol | 1.4.1.4 | WP_040374463.1 | -
Glutamate dehydrogenase (NADP) | L-Glutamate + H2O + NADP+ <=> 2-Oxoglutarate + H+ + NADPH + Ammonium | cytosol | 1.4.1.4 | WP_040374656.1 | -